Vesicle trafficking > post-Golgi trafficking > vacuolar protein sorting > lytic vacuole sorting receptor (VSR)
Acer truncatum, MapMan bin assignment (PLAZA 5.0)

Identifier: 22.3.3.1
Parent bin: Vesicle trafficking > post-Golgi trafficking > vacuolar protein sorting

Genes assigned to this bin (3):
- Atru.chr10.263
- Atru.chr5.2365
- Atru.chr8.109
